L-arginine degradation via ADI pathway in Chromobacterium alticapitis

Class: Amino-acid degradation. Proteins placed by automatic annotation (unreviewed entries).

Sub-pathway: carbamoyl phosphate from L-arginine
Step 1 of 2: arginine deiminase (EC 3.5.3.6). Genes: arcA (C2I19_08215, A0A2S5DHF6)
  L-arginine + H2O = L-citrulline + NH4(+) [RHEA:19597]
